A KEGG organism pathway
Organism: Mycoplasmopsis caviae (Prokaryotes > Bacteria > Mycoplasmatota > Mycoplasmopsis)
The steps and any description are KEGG's general ones. This genome's genes are matched to them by orthology.
Only part of this genome's gene assignments is listed here.

Reaction sequence 1 (genes listed for only part of it):
(1) D-Ribulose 5-phosphate + Formaldehyde <=> D-arabino-Hex-3-ulose 6-phosphate. Reaction R05338.
(2) D-arabino-Hex-3-ulose 6-phosphate <=> D-Fructose 6-phosphate. Reaction R05339.
(3) D-Fructose 6-phosphate => D-Fructose 1,6-bisphosphate. ATP + D-Fructose 6-phosphate <=> ADP + D-Fructose 1,6-bisphosphate (R00756, EC 2.7.1.11). Catalysed by 6-phosphofructokinase 1: pfkA (NPA07_02615).
(4) D-Fructose 1,6-bisphosphate <=> D-Glyceraldehyde 3-phosphate. D-Fructose 1,6-bisphosphate <=> Glycerone phosphate + D-Glyceraldehyde 3-phosphate (R01068, EC 4.1.2.13). Catalysed by fructose-bisphosphate aldolase, class II: fba (NPA07_04600).

Further reactions:
* D-Fructose 6-phosphate <=> alpha-D-Glucose 6-phosphate. alpha-D-Glucose 6-phosphate <=> D-Fructose 6-phosphate (R13199, EC 5.3.1.9). Catalysed by glucose-6-phosphate isomerase: NPA07_02405.
* alpha-D-Glucose 6-phosphate <=> beta-D-Glucose 6-phosphate (R02739, EC 5.3.1.9). Catalysed by glucose-6-phosphate isomerase: NPA07_02405.
* D-Xylulose 5-phosphate => D-Glyceraldehyde 3-phosphate. D-Xylulose 5-phosphate + Orthophosphate <=> Acetyl phosphate + D-Glyceraldehyde 3-phosphate + H2O (R01621, EC 4.1.2.9). Catalysed by xylulose-5-phosphate/fructose-6-phosphate phosphoketolase: NPA07_00225.
* alpha-D-Glucose 6-phosphate <=> beta-D-Fructose 6-phosphate (R02740, EC 5.3.1.9). Catalysed by glucose-6-phosphate isomerase: NPA07_02405.
* alpha-D-Ribose 1-phosphate <=> D-Ribose 5-phosphate (R01057, EC 5.4.2.7). Catalysed by phosphopentomutase: NPA07_03130.
* 2-Deoxy-D-ribose 1-phosphate <=> 2-Deoxy-D-ribose 5-phosphate (R02749, EC 5.4.2.7). Catalysed by phosphopentomutase: NPA07_03130.
* 2-Deoxy-D-ribose 5-phosphate <=> D-Glyceraldehyde 3-phosphate. 2-Deoxy-D-ribose 5-phosphate <=> D-Glyceraldehyde 3-phosphate + Acetaldehyde (R01066, EC 4.1.2.4). Catalysed by deoxyribose-phosphate aldolase: deoC (NPA07_02600).

Name of this pathway: Pentose phosphate pathway - Mycoplasmopsis caviae
KEGG pathway mcav00030
Class: Metabolism > Carbohydrate metabolism

The pentose phosphate pathway is a process of glucose turnover that produces NADPH as reducing equivalents and pentoses as essential parts of nucleotides. There are two different phases in the pathway. One is irreversible oxidative phase in which glucose-6P is converted to ribulose-5P by oxidative decarboxylation, and NADPH is generated. The other is reversible non-oxidative phase in which phosphorylated sugars are interconverted to generate xylulose-5P, ribulose-5P, and ribose-5P. Phosphoribosyl pyrophosphate (PRPP) formed from ribose-5P is an activated compound used in the biosynthesis of histidine and purine/pyrimidine nucleotides. This pathway map also shows the Entner-Doudoroff pathway where 6-P-gluconate is dehydrated and then cleaved into pyruvate and glyceraldehyde-3P.
